Organism: Azospirillum griseum. Proteins placed by automatic annotation (unreviewed entries).

Member: aldose 1-epimerase (EC 5.1.3.3). Genes: EJ903_20745 (A0A431VC60), EJ903_19005 (A0A431VDN0)
  alpha-D-glucose = beta-D-glucose [RHEA:10264]

Pathway: hexose metabolism (carbohydrate metabolism) in Azospirillum griseum.
